Protoheme biosynthesis in Alternaria alternata

Class: Porphyrin-containing compound metabolism. Proteins placed by automatic annotation (unreviewed entries).

Sub-pathway: protoheme from protoporphyrin-IX
Step 1 of 1: protoporphyrin ferrochelatase (EC 4.98.1.1). Genes: CC77DRAFT_1015378 (A0A177E231)
  heme b + 2 H(+) = protoporphyrin IX + Fe(2+) [RHEA:22584]
